Organism: Ostreococcus lucimarinus. PlantSEED functional roles with their genes and reactions; genes were assigned by protein similarity to curated Arabidopsis enzymes.

Porphobilinogen synthase (EC 4.2.1.24)
  genes: 28845
  2 5-Aminolevulinate => 2 H2O + H+ + Porphobilinogen
Porphobilinogen deaminase (EC 2.5.1.61)
  genes: 31592
  H2O + 4 Porphobilinogen => 4 NH3 + Hydroxymethylbilane
Uroporphyrinogen-III synthase (EC 4.2.1.75)
  genes: 5668
  Hydroxymethylbilane <=> H2O + UroporphyrinogenIII
Glutamate-1-semialdehyde aminotransferase (EC 5.4.3.8)
  genes: 28523
  5-Aminolevulinate <=> L-Glutamate1-semialdehyde
Glutamyl-tRNA reductase (EC 1.2.1.70)
  genes: 26395
  NADP + L-Glutamate1-semialdehyde + GLT-tRNAs <=> NADPH + 2 H+ + Charged-GLT-tRNAs
Glutamyl-tRNA synthetase (EC 6.1.1.17)
  genes: 39738
  ATP + L-Glutamate + GLT-tRNAs <=> PPi + AMP + H+ + Charged-GLT-tRNAs

PlantSEED subsystem: Core tetrapyrrole biosynthesis.
Class: Cofactors
MetaCyc pathways covered: tetrapyrrole biosynthesis I (from glutamate)